A KEGG organism pathway
Organism: Microbacterium triticisoli (Prokaryotes > Bacteria > Actinomycetota > Microbacterium)
Derived from the reference map by orthology, which does not show that the pathway is active here.
Only part of this genome's gene assignments is listed here.

Reaction sequence 1 (genes listed for only part of it)
Step 1: D-Fructose 6-phosphate => D-Glucosamine 6-phosphate. L-Glutamine + D-Fructose 6-phosphate <=> L-Glutamate + D-Glucosamine 6-phosphate (R00768, EC 2.6.1.16). Catalysed by glutamine---fructose-6-phosphate transaminase (isomerizing): glmS (OED01_12105).
Step 2: D-Glucosamine 6-phosphate <=> alpha-D-Glucosamine 1-phosphate. Reaction R02060.
Step 3: alpha-D-Glucosamine 1-phosphate => N-Acetyl-alpha-D-glucosamine 1-phosphate. Acetyl-CoA + alpha-D-Glucosamine 1-phosphate <=> CoA + N-Acetyl-alpha-D-glucosamine 1-phosphate (R05332, EC 2.3.1.157). Catalysed by bifunctional UDP-N-acetylglucosamine pyrophosphorylase / glucosamine-1-phosphate N-acetyltransferase: glmU (OED01_11030).
Step 4: N-Acetyl-alpha-D-glucosamine 1-phosphate => UDP-N-acetyl-alpha-D-glucosamine. UTP + N-Acetyl-alpha-D-glucosamine 1-phosphate <=> Diphosphate + UDP-N-acetyl-alpha-D-glucosamine (R00416, EC 2.7.7.23). Catalysed by bifunctional UDP-N-acetylglucosamine pyrophosphorylase / glucosamine-1-phosphate N-acetyltransferase: glmU.
Step 5: UDP-N-acetyl-alpha-D-glucosamine => UDP-N-acetyl-3-(1-carboxyvinyl)-D-glucosamine. Phosphoenolpyruvate + UDP-N-acetyl-alpha-D-glucosamine <=> UDP-N-acetyl-3-(1-carboxyvinyl)-D-glucosamine + Orthophosphate (R00660, EC 2.5.1.7). Catalysed by UDP-N-acetylglucosamine 1-carboxyvinyltransferase: murA (OED01_06880).
Step 6: UDP-N-acetyl-3-(1-carboxyvinyl)-D-glucosamine => UDP-N-acetylmuramate. Reaction R03191 or R03192.

Reaction sequence 2
Step 1: alpha-D-Glucose => alpha-D-Glucose 6-phosphate. ATP + alpha-D-Glucose <=> ADP + alpha-D-Glucose 6-phosphate (R01786, EC 2.7.1.2). Catalysed by glucokinase: OED01_01040.
Step 2: alpha-D-Glucose 6-phosphate <=> D-Glucose 1-phosphate. D-Glucose 1-phosphate <=> alpha-D-Glucose 6-phosphate (R00959, EC 5.4.2.2). Catalysed by phosphoglucomutase: pgm (OED01_02365).
Step 3: D-Glucose 1-phosphate <=> UDP-glucose. UTP + D-Glucose 1-phosphate <=> Diphosphate + UDP-glucose (R00289, EC 2.7.7.9). Catalysed by UTP--glucose-1-phosphate uridylyltransferase: galU (OED01_04480).

Further reactions
- D-Mannose 1-phosphate <=> GDP-mannose. GTP + D-Mannose 1-phosphate <=> Diphosphate + GDP-mannose (R00885, EC 2.7.7.13). Catalysed by mannose-1-phosphate guanylyltransferase: OED01_10900.
- alpha-D-Galactose => alpha-D-Galactose 1-phosphate. ATP + alpha-D-Galactose <=> ADP + alpha-D-Galactose 1-phosphate (R01092, EC 2.7.1.6). Catalysed by galactokinase: galK (OED01_02235).
- UDP-glucose <=> UDP-alpha-D-galactose (R00291, EC 5.1.3.2). Catalysed by UDP-glucose 4-epimerase: galE (OED01_02230).
- UDP-N-acetyl-alpha-D-glucosamine <=> UDP-N-acetyl-D-mannosamine (R00420, EC 5.1.3.14). Catalysed by UDP-N-acetylglucosamine 2-epimerase (non-hydrolysing): wecB (OED01_05545).
- N-Acetyl-D-glucosamine 6-phosphate => D-Glucosamine 6-phosphate. N-Acetyl-D-glucosamine 6-phosphate + H2O <=> D-Glucosamine 6-phosphate + Acetate (R02059, EC 3.5.1.25). Catalysed by N-acetylglucosamine-6-phosphate deacetylase: nagA (OED01_11675).
- N-Acetylmuramic acid 6-phosphate <=> N-Acetyl-D-glucosamine 6-phosphate. (R)-Lactate + N-Acetyl-D-glucosamine 6-phosphate <=> N-Acetylmuramic acid 6-phosphate + H2O (R08555, EC 4.2.1.126). Catalysed by N-acetylmuramic acid 6-phosphate etherase: murQ (OED01_11475).

The pathway described above: Amino sugar and nucleotide sugar metabolism - Microbacterium triticisoli
KEGG pathway mimz00520
Class: Metabolism > Glycan biosynthesis and metabolism

Modules complete in this genome
- UDP-Glc biosynthesis, Glc => UDP-Glc (M00549)
- UDP-Gal biosynthesis, Gal => UDP-Gal (M00554)
- UDP-GlcNAc biosynthesis, prokaryotes, Fru-6P => UDP-GlcNAc (M00909)
- UDP-MurNAc biosynthesis, Fru-6P => UDP-MurNAc (M00995)
- UDP-Galf biosynthesis, UDP-Glc => UDP-Galf (M01004)
- GDP-Man biosynthesis, Fru-6P => GDP-Man (M01000)
